MapMan bin: RNA processing > RNA modification > mRNA methylation > adenosine N6-methylation > adenosine N6-methyltransferase complex
Species: Physcomitrium patens
Database: MapMan bin assignment (PLAZA 5.0)
Identifier: 16.5.8.1.1
Parent bin: RNA processing > RNA modification > mRNA methylation > adenosine N6-methylation
Child terms with annotated genes: RNA processing > RNA modification > mRNA methylation > adenosine N6-methylation > adenosine N6-methyltransferase complex > component MTA (1); RNA processing > RNA modification > mRNA methylation > adenosine N6-methylation > adenosine N6-methyltransferase complex > component MTB (2); RNA processing > RNA modification > mRNA methylation > adenosine N6-methylation > adenosine N6-methyltransferase complex > regulatory component FIP37 (1); RNA processing > RNA modification > mRNA methylation > adenosine N6-methylation > adenosine N6-methyltransferase complex > regulatory component VIR (1)

RNA processing > RNA modification > mRNA methylation > adenosine N6-methylation > adenosine N6-methyltransferase complex > component MTA (1):
LOC112289060

RNA processing > RNA modification > mRNA methylation > adenosine N6-methylation > adenosine N6-methyltransferase complex > component MTB (2):
- LOC112282262 (uncharacterized LOC112282262)
- LOC112283558 (uncharacterized LOC112283558)

RNA processing > RNA modification > mRNA methylation > adenosine N6-methylation > adenosine N6-methyltransferase complex > regulatory component FIP37 (1):
LOC112286135

RNA processing > RNA modification > mRNA methylation > adenosine N6-methylation > adenosine N6-methyltransferase complex > regulatory component VIR (1):
- LOC112275138 (protein virilizer homolog)
